ethanol degradation IV (peroxisomal)

Organism: Zea mays
Source: MaizeCyc Gramene table (computationally predicted pathway/genome database)

Identifier: PWY66-162
Pathway class: Ethanol Degradation
Evidence in the reference record: computational

Summary (from the reference record of this pathway):
There is no evidence for this complete pathway functioning in Arabidopsis thaliana, but there is experimental support for the presence of an active acetate-CoA ligase [PMID 15533942]. Further work will be required to determine whether this complete pathway exists and whether it is related to recovery from anoxia and/or the glyoxylate cycle. There is evidence in bell pepper that ethanol is converted to acetaldehyde following a release from anoxic conditions, and a catalase-dependent conversion is proposed [PMID 12223654]. Although another enzyme,alcohol dehydrogenase (ADH), can perform this same reaction (see ethanol degradation II), ADH uses NAD+, and the levels of this co-factor are likely to be low under anoxic conditions. Therefore, catalase is proposed to account for the rapid generation of acetaldehyde seen upon release from anoxic conditions [PMID 12223654]. But, there is no suggestion that this acetaldehyde is subsequently used to produce acetyl-coA. However, in Arabidopsis, there is evidence that an enzyme capable of activating acetate to acetyl-coA is present [PMID 15533942]. Although this enzyme appears to localize to the peroxisome, fractionation experiments suggest the presence of additional acetate-coA ligase activity in the cytoplasm. The peroxisomally-localized enzyme may provide acetyl-coA for the glyoxylate cycle [PMID 15533942]. In rice, a gene homologue to a betaine aldehyde dehydrogenase (BADH; EC 1.2.1.8) codifies for a protein (OsBADH1) that was found to be in the peroxisome and that oxidizes acetaldehyde efficiently. Thus, the acetaldehyde, which is converted from ethanol by catalases, would be oxidized by OsBADH1 into acetate in the peroxisome. Acetate, in turn, could be converted to acetyl-CoA by peroxisomal Acetyl-CoA synthetases, providing substrate for the glyoxylate cycle [PMID 19850038].

Reactions in order:
1. ethanol + hydrogen peroxide => 2 H2O + acetaldehyde (EC 1.11.1.6; RXN66-1)
   enzyme: Peroxidase, encoded by GBWI-63942, GBWI-58149, GBWI-53459, GBWI-85437, GBWI-83344, GBWI-81473, GBWI-49785, GBWI-80627, GBWI-72355
   enzyme: Catalase, encoded by GBWI-72986, GBWI-65899, GBWI-82380
   enzyme: catalase, encoded by GBWI-78573
2. acetaldehyde + H2O + NAD+ => acetate + NADH + 2 H+ (EC 1.2.1.3; RXN66-3)
   enzyme: Methylmalonate-semialdehyde dehydrogenase (acylating), encoded by GBWI-71229, GBWI-51869
3. coenzyme A + acetate + ATP <=> acetyl-CoA + diphosphate + AMP (EC 6.2.1.1; ACETATE--COA-LIGASE-RXN)
   enzyme: Propionate--CoA ligase, encoded by GBWI-87824
   enzyme: Acetate--CoA ligase, encoded by GBWI-67233, GBWI-53382, GBWI-78973, GBWI-59056
   enzyme: Phosphoglycerate kinase, encoded by GBWI-83467

Genes (21): GBWI-63942, GBWI-58149, GBWI-72986, GBWI-53459, GBWI-85437, GBWI-65899, GBWI-78573, GBWI-83344, GBWI-82380, GBWI-81473, GBWI-49785, GBWI-80627, GBWI-72355, GBWI-71229, GBWI-51869, GBWI-87824, GBWI-67233, GBWI-53382, GBWI-78973, GBWI-83467, GBWI-59056
